A KEGG organism pathway
Organism: Caloranaerobacter azorensis (Prokaryotes > Bacteria > other Bacillota > Caloranaerobacter)
Genes are placed on KEGG's reference pathway by orthology. The organism may not use every step.

Genes
* G3A45_03600: prepilin-type N-terminal cleavage/methylation domain-containing protein [K02456]
* secD (G3A45_03965): protein translocase subunit SecD [K03072]
* secF (G3A45_03960): protein translocase subunit SecF [K03074]
* secG (G3A45_03230): preprotein translocase subunit SecG [K03075]
* secY (G3A45_07390): preprotein translocase subunit SecY [K03076]
* yajC (G3A45_03990): preprotein translocase subunit YajC [K03210]
* G3A45_11595: membrane protein insertase YidC [K03217]
* secA (G3A45_09375): preprotein translocase subunit SecA [K03070; EC 7.4.2.8]
* ftsY (G3A45_02185): signal recognition particle-docking protein FtsY [K03110]
* ffh (G3A45_02175): signal recognition particle protein [K03106; EC 3.6.5.4]

The pathway described above: Bacterial secretion system - Caloranaerobacter azorensis
KEGG pathway cazo03070
Class: Environmental Information Processing > Membrane transport
